TCA cycle in Caldichromatium japonicum No.7

Genome GCF_011290485.1 (Gammaproteobacteria); 11 of 16 orthologous groups present.

- GltA, Citrate synthase (COG0372; EC 2.3.3.16): GWK36_RS00240 (WP_166269071.1, 431 aa), GWK36_RS11210 (WP_166271207.1, 429 aa)
  oxaloacetate + acetyl-CoA + H2O = citrate + CoA + H(+)
- AcnA, Aconitase A (COG1048; EC 4.2.1.3): GWK36_RS10125 (WP_166271032.1, 887 aa)
  citrate = D-threo-isocitrate
- Icd, Isocitrate dehydrogenase (COG0538; EC 1.1.1.42): GWK36_RS00665 (WP_166269210.1, 420 aa)
  D-threo-isocitrate + NADP(+) = 2-oxoglutarate + CO2 + NADPH
- LeuB, Isocitrate dehydrogenase (COG0473; EC 1.1.1.42): GWK36_RS01130 (WP_166269348.1, 361 aa)
  D-threo-isocitrate + NADP(+) = 2-oxoglutarate + CO2 + NADPH
- SucA, 2-oxoglutarate dehydrogenase complex, dehydrogenase (E1) component (COG0567; EC 1.2.4.2): GWK36_RS03725 (WP_166270013.1, 949 aa)
  N(6)-[(R)-lipoyl]-L-lysyl-[protein] + 2-oxoglutarate + H(+) = N(6)-[(R)-S(8)-succinyldihydrolipoyl]-L-lysyl-[protein] + CO2
- SucD, Succinyl-CoA synthetase, alpha subunit (COG0074; EC 6.2.1.5): GWK36_RS02205 (WP_166269696.1, 305 aa)
  succinate + ATP + CoA = succinyl-CoA + ADP + phosphate
- SucC, Succinyl-CoA synthetase, beta subunit (COG0045; EC 6.2.1.5): GWK36_RS02200 (WP_166269694.1, 393 aa)
  succinate + ATP + CoA = succinyl-CoA + ADP + phosphate
- SdhA, Succinate dehydrogenase, flavoprotein subunit (COG1053; EC 1.3.5.1): GWK36_RS04770 (WP_166270175.1, 620 aa), GWK36_RS05945 (WP_166270363.1, 461 aa), GWK36_RS09605 (WP_166270948.1, 587 aa)
  a quinone + succinate = fumarate + a quinol
- SdhB/FrdB, Succinate dehydrogenase, Fe-S protein subunit (COG0479; EC 1.3.5.1): GWK36_RS00600 (WP_166269187.1, 236 aa)
  a quinone + succinate = fumarate + a quinol
- TtdA, Fumarate hydratase class I, N-terminal domain (COG1951; EC 4.2.1.2): GWK36_RS05845 (WP_166270346.1, 506 aa)
  (S)-malate = fumarate + H2O
- FumA, Fumarate hydratase class I, C-terminal domain (COG1838; EC 4.2.1.2): GWK36_RS05845 (WP_166270346.1, 506 aa)
  (S)-malate = fumarate + H2O
Not found in this genome: AcnB (COG1049), IcdM (COG2838), FumC (COG0114), Mdh (COG0039), AllD (COG2055)
